Organism: Jatropha curcas
Source: PlantRegMap
Method: promoter scan with the factor's binding motif, no further support

Genes with the motif in their promoter (1132):
Jcr4S00340.60 Jcr4S02533.20 Jcr4S01860.10 Jcr4S00179.70 Jcr4S00152.20 Jcr4S00059.140 Jcr4S00866.70 Jcr4S00144.10 Jcr4S15036.10 Jcr4S13031.10 Jcr4S11354.30 Jcr4S25291.10 Jcr4S00823.10 Jcr4S05524.10 Jcr4S09446.10 Jcr4S06763.10 Jcr4S21982.10 Jcr4S00470.50 Jcr4S05415.10 Jcr4S04545.30 Jcr4S00167.150 Jcr4S01095.40 Jcr4S09098.20 Jcr4S19003.10 Jcr4S01715.20
Jcr4S00686.80 Jcr4S03289.50 Jcr4S13297.20 Jcr4S17541.10 Jcr4S01634.20 Jcr4U36391.10 Jcr4S00993.10 Jcr4S13681.10 Jcr4S01508.20 Jcr4S07164.10 Jcr4S03863.10 Jcr4S28238.20 Jcr4S02318.10 Jcr4S01848.10 Jcr4S12672.20 Jcr4S04290.30 Jcr4S04870.10 Jcr4S16126.10 Jcr4S00024.160 Jcr4S19208.10 Jcr4S00118.20 Jcr4S01513.10 Jcr4S09547.10 Jcr4S01517.10 Jcr4S08602.30
Jcr4S01556.20 Jcr4S16328.10 Jcr4S04408.30 Jcr4S08307.20 Jcr4S02357.20 Jcr4S16746.10 Jcr4S15632.10 Jcr4S11904.20 Jcr4S17979.10 Jcr4S00301.40 Jcr4S08499.10 Jcr4S04577.10 Jcr4S19076.10 Jcr4S20571.20 Jcr4U28893.10 Jcr4S15442.10 Jcr4S00022.140 Jcr4S00359.50 Jcr4S19159.20 Jcr4S13825.30 Jcr4S05537.20 Jcr4S07413.10 Jcr4S20263.20 Jcr4S06218.10 Jcr4S02669.70
Jcr4S06823.10 Jcr4S00409.160 Jcr4S03189.30 Jcr4S11072.20 Jcr4S13051.20 Jcr4U32823.10 Jcr4S18467.10 Jcr4S01825.10 Jcr4U30006.20 Jcr4S26137.10 Jcr4S13140.30 Jcr4S00059.60 Jcr4S04722.30 Jcr4S05377.10 Jcr4S02513.50 Jcr4S01070.20 Jcr4S06398.10 Jcr4S17222.10 Jcr4S03468.90 Jcr4S00769.50 Jcr4U30000.10 Jcr4S00172.160 Jcr4S00171.110 Jcr4S00084.110 Jcr4S04128.10
Jcr4S24146.10 Jcr4S07181.10 Jcr4S07025.10 Jcr4S00005.110 Jcr4S00339.20 Jcr4S00560.90 Jcr4S03417.40 Jcr4S02030.20 Jcr4S02314.40 Jcr4S00628.120 Jcr4S01556.40 Jcr4S02684.30 Jcr4U31027.20 Jcr4S16908.10 Jcr4S00898.20 Jcr4U39016.10 Jcr4S10568.10 Jcr4S01405.20 Jcr4S12231.10 Jcr4S01533.80 Jcr4S23104.20 Jcr4S00335.180 Jcr4S10259.30 Jcr4S11168.20 Jcr4S19415.10
Jcr4S00294.80 Jcr4S01510.60 Jcr4S01397.20 Jcr4S01358.50 Jcr4S08177.10 Jcr4S09831.60 Jcr4S02670.20 Jcr4S04107.20 Jcr4S11495.20 Jcr4U31021.50 Jcr4S08365.30 Jcr4S07630.20 Jcr4S27018.20 Jcr4S10013.20 Jcr4S00770.90 Jcr4S08893.10 Jcr4S01406.30 Jcr4S06002.10 Jcr4S05045.10 Jcr4S01290.20 Jcr4S13891.20 Jcr4S17024.10 Jcr4S00717.110 Jcr4S02017.30 Jcr4S05431.10
Jcr4U31564.10 Jcr4S19596.10 Jcr4S04493.10 Jcr4S11862.20 Jcr4U35513.10 Jcr4S11463.20 Jcr4S02556.10 Jcr4S00224.50 Jcr4S03674.30 Jcr4S11860.10 Jcr4S27264.10 Jcr4S00180.10 Jcr4S08602.20 Jcr4S00385.30 Jcr4S13807.20 Jcr4U37814.10 Jcr4S02464.40 Jcr4S08973.20 Jcr4S04920.10 Jcr4S00239.50 Jcr4S04532.10 Jcr4U32297.10 Jcr4S09992.30 Jcr4S28432.10 Jcr4S07686.20
Jcr4S07505.20 Jcr4S03475.20 Jcr4S03521.10 Jcr4S00113.150 Jcr4U29176.10 Jcr4S09658.30 Jcr4S00587.100 Jcr4S00191.50 Jcr4S17480.10 Jcr4S02611.30 Jcr4S19099.10 Jcr4S13444.30 Jcr4S09097.10 Jcr4S08103.10 Jcr4S04818.50 Jcr4S08365.40 Jcr4S03734.20 Jcr4S02656.30 Jcr4S12896.10 Jcr4S16506.10 Jcr4S03288.40 Jcr4S13851.20 Jcr4S00297.80 Jcr4S17587.20 Jcr4S10456.20
Jcr4S01640.20 Jcr4S10071.10 Jcr4S08011.10 Jcr4S28183.20 Jcr4S14669.10 Jcr4S04828.40 Jcr4S11584.10 Jcr4S00031.90 Jcr4S06784.20 Jcr4S04335.10 Jcr4S09549.10 Jcr4S13783.10 Jcr4U32061.10 Jcr4S09098.30 Jcr4S02805.30 Jcr4S12092.20 Jcr4S00447.10 Jcr4S28265.10 Jcr4S02043.10 Jcr4S00551.20 Jcr4S01102.90 Jcr4S08787.20 Jcr4S00435.30 Jcr4S11127.10 Jcr4S02372.30
Jcr4S04835.30 Jcr4S04671.20 Jcr4S28183.30 Jcr4S13118.20 Jcr4S09551.30 Jcr4S12079.20 Jcr4S15651.10 Jcr4S08328.10 Jcr4S00022.310 Jcr4S00087.140 Jcr4S27090.10 Jcr4S01538.10 Jcr4S02145.30 Jcr4S03324.10 Jcr4S02107.10 Jcr4S07276.20 Jcr4S16614.10 Jcr4S18780.10 Jcr4S01948.20 Jcr4U31415.20 Jcr4S02928.20 Jcr4S18097.10 Jcr4S26954.20 Jcr4S02545.20 Jcr4S00674.100
Jcr4S02799.10 Jcr4S02768.20 Jcr4S12284.40 Jcr4S01423.20 Jcr4S04014.60 Jcr4S02110.60 Jcr4S00055.120 Jcr4S08752.20 Jcr4S01715.30 Jcr4S02339.30 Jcr4S05593.30 Jcr4U33477.10 Jcr4S03765.10 Jcr4S11091.40 Jcr4S07344.10 Jcr4S04149.30 Jcr4S16358.20 Jcr4S03701.50 Jcr4S28131.10 Jcr4S23827.10 Jcr4S01593.30 Jcr4S02225.10 Jcr4S17589.10 Jcr4S07548.10 Jcr4S02304.10
Jcr4S00024.40 Jcr4S01180.60 Jcr4S07331.50 Jcr4S00255.30 Jcr4S07939.20 Jcr4S18690.10 Jcr4S22274.10 Jcr4S16699.20 Jcr4S04354.60 Jcr4S00087.150 Jcr4S03748.90 Jcr4S01199.50 Jcr4S04746.50 Jcr4S28183.10 Jcr4S06654.10 Jcr4S14885.10 Jcr4S11091.30 Jcr4S01015.80 Jcr4S01119.20 Jcr4U30959.10 Jcr4S02102.30 Jcr4S12556.10 Jcr4S03458.30 Jcr4S02414.50 Jcr4S05675.20
Jcr4S00686.60 Jcr4S03135.40 Jcr4S13825.20 Jcr4S00856.20 Jcr4S04606.10 Jcr4S26534.10 Jcr4S21529.10 Jcr4S00409.90 Jcr4U31209.10 Jcr4S07262.10 Jcr4S00818.30 Jcr4S01198.40 Jcr4S02386.30 Jcr4U32151.10 Jcr4S03314.10 Jcr4S13172.40 Jcr4S00395.60 Jcr4S08354.10 Jcr4U29686.10 Jcr4S21026.20 Jcr4S03171.10 Jcr4S25694.30 Jcr4S22720.20 Jcr4S02467.40 Jcr4S13113.30
Jcr4S00836.110 Jcr4S16963.10 Jcr4S00947.100 Jcr4S01342.20 Jcr4S00587.160 Jcr4S04894.20 Jcr4S04596.20 Jcr4S02645.30 Jcr4S07170.30 Jcr4S10051.30 Jcr4S14096.10 Jcr4S00136.40 Jcr4S00053.100 Jcr4S20963.10 Jcr4S27748.10 Jcr4S00546.30 Jcr4S02979.40 Jcr4S00679.70 Jcr4S02818.20 Jcr4S00872.40 Jcr4S12406.10 Jcr4S02989.20 Jcr4U31856.10 Jcr4S16046.10 Jcr4S03478.30
Jcr4S02597.30 Jcr4S12738.20 Jcr4S05983.10 Jcr4S06068.30 Jcr4S04433.10 Jcr4S08099.10 Jcr4S03635.30 Jcr4S00687.40 Jcr4U30995.10 Jcr4S04463.40 Jcr4S00077.210 Jcr4S00188.50 Jcr4U30038.20 Jcr4S00003.90 Jcr4S06638.20 Jcr4U32064.10 Jcr4S00168.80 Jcr4S00431.110 Jcr4S04737.10 Jcr4S18635.10 Jcr4S02314.20 Jcr4U32241.10 Jcr4S21077.10 Jcr4S09150.10 Jcr4S02366.10
Jcr4S00033.130 Jcr4S10673.20 Jcr4S00844.10 Jcr4S04101.30 Jcr4S21586.20 Jcr4S12429.10 Jcr4S09743.30 Jcr4S01275.40 Jcr4S01829.10 Jcr4S01184.70 Jcr4S27110.10 Jcr4S15381.30 Jcr4S24736.20 Jcr4S06243.20 Jcr4S00053.250 Jcr4S05625.10 Jcr4S11363.10 Jcr4S03286.10 Jcr4S15360.10 Jcr4S13172.50 Jcr4S00125.50 Jcr4S01269.30 Jcr4S10709.10 Jcr4S05360.20 Jcr4S06062.20
Jcr4S27985.10 Jcr4S03084.40 Jcr4S07970.10 Jcr4S16731.10 Jcr4S23959.10 Jcr4S28417.10 Jcr4S04019.10 Jcr4S25980.10 Jcr4S05907.20 Jcr4S18189.10 Jcr4S00074.180 Jcr4S03841.30 Jcr4S02234.80 Jcr4S07084.20 Jcr4S02634.10 Jcr4S03294.40 Jcr4S26815.10 Jcr4S08233.10 Jcr4S20263.30 Jcr4U28959.20 Jcr4S16645.10 Jcr4S05646.10 Jcr4S23852.10 Jcr4S07505.60 Jcr4S25277.10
Jcr4S11845.10 Jcr4S00217.10 Jcr4S11982.30 Jcr4S02741.70 Jcr4S01303.20 Jcr4S00588.60 Jcr4S00074.10 Jcr4S11428.30 Jcr4S00304.80 Jcr4S11221.10 Jcr4S02923.20 Jcr4S12859.30 Jcr4S00603.10 Jcr4S20554.10 Jcr4S00302.50 Jcr4S03876.20 Jcr4S19047.10 Jcr4S10467.10 Jcr4S10119.10 Jcr4S21404.20 Jcr4S00032.20 Jcr4S01256.50 Jcr4S00012.140 Jcr4S06412.20 Jcr4S00057.200
Jcr4S06162.20 Jcr4S00008.20 Jcr4S00758.40 Jcr4S01004.20 Jcr4U30066.10 Jcr4S19486.10 Jcr4S00047.90 Jcr4S02524.20 Jcr4S13337.20 Jcr4S03159.20 Jcr4S00282.110 Jcr4S03392.20 Jcr4S19808.20 Jcr4S12318.20 Jcr4S01162.30 Jcr4S01188.40 Jcr4S16748.10 Jcr4S04869.30 Jcr4S21355.10 Jcr4S07810.20 Jcr4S06383.10 Jcr4S05763.20 Jcr4S16580.10 Jcr4S09938.10 Jcr4S00488.30
Jcr4S10838.20 Jcr4S20426.20 Jcr4S24158.10 Jcr4S26025.10 Jcr4S03138.30 Jcr4S03057.20 Jcr4S27129.10 Jcr4S10471.10 Jcr4S09487.20 Jcr4S06782.10 Jcr4S03025.20 Jcr4S24720.10 Jcr4S06229.10 Jcr4U31885.10 Jcr4S26726.10 Jcr4S28032.10 Jcr4S03340.10 Jcr4S25854.10 Jcr4S02463.50 Jcr4S26184.20 Jcr4S06283.20 Jcr4S01056.10 Jcr4S22897.10 Jcr4S20106.10 Jcr4S04235.30
Jcr4S00092.60 Jcr4S00687.30 Jcr4S06707.10 Jcr4S08989.10 Jcr4S02806.10 Jcr4U37750.10 Jcr4S00758.60 Jcr4S02569.40 Jcr4U30712.10 Jcr4S03762.80 Jcr4S05246.10 Jcr4S00024.90 Jcr4S00756.20 Jcr4S00126.120 Jcr4S24927.10 Jcr4S00200.90 Jcr4S08341.20 Jcr4S04709.30 Jcr4S03406.30 Jcr4S10777.10 Jcr4S10812.20 Jcr4S15714.10 Jcr4S01661.50 Jcr4U31331.10 Jcr4S14785.10
Jcr4S23064.10 Jcr4S22440.10 Jcr4S04220.10 Jcr4U31488.20 Jcr4S06737.10 Jcr4S00480.40 Jcr4S01290.60 Jcr4S09901.10 Jcr4S12549.20 Jcr4S08307.10 Jcr4S03152.50 Jcr4U28980.30 Jcr4S05892.20 Jcr4S07913.30 Jcr4S02156.40 Jcr4S00437.20 Jcr4S02110.70 Jcr4S23413.10 Jcr4U32585.10 Jcr4S10070.30 Jcr4S06706.20 Jcr4S06066.30 Jcr4S25251.10 Jcr4S10259.20 Jcr4S02238.20
Jcr4S01962.100 Jcr4S02598.30 Jcr4S00351.90 Jcr4S02147.10 Jcr4S17772.10 Jcr4S00900.50 Jcr4S14682.10 Jcr4S05727.50 Jcr4S02597.40 Jcr4S00653.50 Jcr4S00848.20 Jcr4S07814.10 Jcr4U34689.10 Jcr4S00380.10 Jcr4S01015.90 Jcr4S00283.80 Jcr4S10395.10 Jcr4S00071.90 Jcr4S26677.10 Jcr4S00302.40 Jcr4S02943.30 Jcr4S15091.40 Jcr4S16236.10 Jcr4S09098.10 Jcr4S07620.10
Jcr4S01874.10 Jcr4S07694.50 Jcr4S12079.10 Jcr4S17827.10 Jcr4S08728.10 Jcr4S20652.10 Jcr4S05147.10 Jcr4S10728.10 Jcr4S10078.10 Jcr4S16229.20 Jcr4S07621.20 Jcr4S05288.20 Jcr4S01829.50 Jcr4S01323.50 Jcr4S11104.40 Jcr4S09650.10 Jcr4S08918.10 Jcr4S20500.10 Jcr4U31035.10 Jcr4S20165.10 Jcr4S11509.50 Jcr4S03402.30 Jcr4S03999.30 Jcr4S15118.10 Jcr4U35759.10
Jcr4S05377.20 Jcr4S01819.10 Jcr4S00824.50 Jcr4S13876.20 Jcr4S02569.30 Jcr4S12296.10 Jcr4S17863.10 Jcr4S10509.20 Jcr4S00149.50 Jcr4S00080.80 Jcr4S04731.30 Jcr4S00083.20 Jcr4S07923.20 Jcr4S08168.20 Jcr4S26925.10 Jcr4S00049.210 Jcr4S26066.20 Jcr4S01511.10 Jcr4S07233.20 Jcr4S09423.20 Jcr4S03165.10 Jcr4S06787.10 Jcr4S17623.10 Jcr4S21012.10 Jcr4S02322.40
Jcr4S02885.20 Jcr4S08096.10 Jcr4S01279.80 Jcr4S10707.10 Jcr4S19665.10 Jcr4S20933.10 Jcr4S20069.20 Jcr4S00680.100 Jcr4U32330.10 Jcr4S00599.130 Jcr4S16705.10 Jcr4S05757.10 Jcr4S02413.10 Jcr4S00435.100 Jcr4S09352.20 Jcr4S02021.40 Jcr4S04434.30 Jcr4S02190.70 Jcr4S00006.90 Jcr4S00918.60 Jcr4S02741.60 Jcr4S06061.10 Jcr4S20976.10 Jcr4S06321.40 Jcr4S14461.30
Jcr4S02533.10 Jcr4S00184.50 Jcr4S10948.10 Jcr4S16324.20 Jcr4S10229.20 Jcr4S11816.10 Jcr4S20293.20 Jcr4S20339.30 Jcr4S12588.10 Jcr4U32335.10 Jcr4S03116.10 Jcr4S05450.30 Jcr4S15111.10 Jcr4S00228.130 Jcr4S07401.10 Jcr4S28358.10 Jcr4S02877.50 Jcr4S17857.10 Jcr4S00132.20 Jcr4S00643.20 Jcr4S02473.30 Jcr4S02040.10 Jcr4S12347.10 Jcr4S12414.10 Jcr4S00988.20
Jcr4U31117.20 Jcr4S21272.30 Jcr4U36897.10 Jcr4S25099.10 Jcr4S05185.10 Jcr4S02622.10 Jcr4S04023.20 Jcr4U30789.10 Jcr4S01380.10 Jcr4S22749.10 Jcr4S02140.20 Jcr4S01361.20 Jcr4S00086.70 Jcr4S01533.50 Jcr4S09359.10 Jcr4S15015.10 Jcr4S01884.40 Jcr4S01725.30 Jcr4S03076.10 Jcr4S00335.10 Jcr4S12716.20 Jcr4S06274.10 Jcr4S00259.70 Jcr4S02540.60 Jcr4S02112.80
Jcr4S16291.10 Jcr4S12488.10 Jcr4S01689.10 Jcr4S10824.10 Jcr4S04701.10 Jcr4S20978.10 Jcr4S20386.20 Jcr4S01408.10 Jcr4S20590.10 Jcr4S00904.70 Jcr4S05367.10 Jcr4U34959.10 Jcr4S01213.10 Jcr4S04281.40 Jcr4S21107.10 Jcr4S10744.10 Jcr4S13293.10 Jcr4S18126.10 Jcr4S00683.30 Jcr4S01743.10 Jcr4S00030.70 Jcr4S02976.40 Jcr4S01906.40 Jcr4S09839.20 Jcr4S06674.10
Jcr4S10396.10 Jcr4S04854.10 Jcr4S02896.20 Jcr4S11263.10 Jcr4S12119.10 Jcr4S24303.10 Jcr4S04746.40 Jcr4S24810.20 Jcr4S07874.20 Jcr4S20677.10 Jcr4S04749.40 Jcr4S03592.10 Jcr4S04168.10 Jcr4U33233.10 Jcr4S00348.40 Jcr4S00082.90 Jcr4S10118.10 Jcr4S13179.20 Jcr4S02869.20 Jcr4S15156.20 Jcr4S02268.10 Jcr4S00854.30 Jcr4S02533.70 Jcr4S15461.20 Jcr4S09634.10
Jcr4S01613.80 Jcr4S13422.10 Jcr4S02395.40 Jcr4S02459.20 Jcr4S15215.10 Jcr4S10823.10 Jcr4S02351.30 Jcr4S01556.30 Jcr4S00106.30 Jcr4S17821.20 Jcr4S00865.10 Jcr4S06150.10 Jcr4S03420.30 Jcr4S00398.110 Jcr4S01504.20 Jcr4S00028.40 Jcr4S04550.20 Jcr4S16581.10 Jcr4S28093.10 Jcr4S16237.10 Jcr4S02386.20 Jcr4S07504.10 Jcr4S04869.20 Jcr4S04735.40 Jcr4S11204.10
Jcr4S04053.20 Jcr4S10051.40 Jcr4S00736.30 Jcr4S07024.10 Jcr4S00552.160 Jcr4S26610.10 Jcr4S07022.10 Jcr4S00774.20 Jcr4S07124.30 Jcr4S03682.20 Jcr4S09602.20 Jcr4S05082.30 Jcr4S05478.20 Jcr4S19228.20 Jcr4S03806.20 Jcr4S15619.20 Jcr4S06790.70 Jcr4U35631.10 Jcr4S01829.30 Jcr4S07907.10 Jcr4S11757.10 Jcr4S00751.10 Jcr4S07944.20 Jcr4S13807.10 Jcr4S01878.50
Jcr4S19125.10 Jcr4S00914.30 Jcr4S00600.110 Jcr4S01420.60 Jcr4S02149.30 Jcr4S02800.20 Jcr4S01012.60 Jcr4S03809.10 Jcr4S19477.10 Jcr4S27783.10 Jcr4S26600.30 Jcr4S02800.10 Jcr4S00556.30 Jcr4S15731.10 Jcr4S04186.20 Jcr4S08802.10 Jcr4S00345.10 Jcr4S11939.20 Jcr4S25559.10 Jcr4U28770.10 Jcr4S08563.10 Jcr4S06044.10 Jcr4S20294.10 Jcr4S20288.30 Jcr4U38334.10
Jcr4S02545.70 Jcr4S08567.10 Jcr4S01454.10 Jcr4S14390.10 Jcr4S00256.60 Jcr4S00909.30 Jcr4S01023.10 Jcr4S05487.10 Jcr4S25516.20 Jcr4S04719.10 Jcr4S07271.20 Jcr4S27783.20 Jcr4S23998.10 Jcr4S03598.10 Jcr4S16826.10 Jcr4S06021.50 Jcr4S00953.20 Jcr4S05468.20 Jcr4S08175.20 Jcr4S08863.20 Jcr4S10412.30 Jcr4S11127.20 Jcr4S02805.90 Jcr4S00904.50 Jcr4S07093.30
Jcr4S00860.30 Jcr4S00377.50 Jcr4S14377.10 Jcr4S22120.10 Jcr4S05226.20 Jcr4S08266.60 Jcr4S12478.20 Jcr4S13584.10 Jcr4S02734.80 Jcr4S00969.50 Jcr4S00636.20 Jcr4S05015.10 Jcr4S01853.40 Jcr4S00361.30 Jcr4S10424.10 Jcr4S02111.10 Jcr4U38103.10 Jcr4S00132.210 Jcr4S01542.110 Jcr4S02379.30 Jcr4S12302.10 Jcr4S06028.20 Jcr4S26867.10 Jcr4S13179.30 Jcr4S20261.10
Jcr4S01151.40 Jcr4S00127.10 Jcr4S25776.10 Jcr4S08509.20 Jcr4S03205.10 Jcr4S27259.40 Jcr4S11466.10 Jcr4S05317.20 Jcr4S15642.10 Jcr4S06455.40 Jcr4S11847.20 Jcr4S06061.20 Jcr4S01478.40 Jcr4S21719.10 Jcr4S11457.10 Jcr4S01236.10 Jcr4S07364.10 Jcr4S03782.30 Jcr4S03007.10 Jcr4S00132.60 Jcr4S16980.20 Jcr4S01352.90 Jcr4S00445.100 Jcr4S01828.10 Jcr4S03967.10
Jcr4S07441.50 Jcr4S01080.30 Jcr4U30006.10 Jcr4S26600.20 Jcr4S06366.10 Jcr4S03776.10 Jcr4S00580.40 Jcr4U37796.10 Jcr4U31311.10 Jcr4S08670.20 Jcr4S00536.40 Jcr4S00008.260 Jcr4S06709.10 Jcr4S00649.60 Jcr4S02332.30 Jcr4S00285.20 Jcr4S09855.60 Jcr4S11181.20 Jcr4S05693.20 Jcr4S27019.10 Jcr4S11562.20 Jcr4S16817.30 Jcr4S07451.10 Jcr4S04115.100 Jcr4S07945.20
Jcr4S03291.20 Jcr4S11162.10 Jcr4S01328.30 Jcr4S16264.20 Jcr4S19473.10 Jcr4S01251.90 Jcr4S00855.90 Jcr4S07248.20 Jcr4U39146.10 Jcr4S00823.60 Jcr4S02621.30 Jcr4S20036.40 Jcr4S02074.20 Jcr4S09138.30 Jcr4S00305.30 Jcr4S05966.10 Jcr4S00034.110 Jcr4S08982.20 Jcr4S03864.60 Jcr4S01509.90 Jcr4S04584.10 Jcr4S20810.10 Jcr4S00917.40 Jcr4S16731.20 Jcr4U32014.10
Jcr4S07198.10 Jcr4S01858.60 Jcr4S02541.80 Jcr4S14993.10 Jcr4S13851.30 Jcr4S06363.30 Jcr4S03289.70 Jcr4U37728.10 Jcr4U30318.10 Jcr4S00836.10 Jcr4S10537.10 Jcr4S03048.10 Jcr4S13609.20 Jcr4S02847.10 Jcr4S12674.10 Jcr4U29351.10 Jcr4S02849.60 Jcr4S20506.10 Jcr4S07766.10 Jcr4S07256.10 Jcr4S05546.10 Jcr4S26555.10 Jcr4S00294.90 Jcr4S03295.30 Jcr4S26544.10
Jcr4U33257.20 Jcr4S09179.10 Jcr4S19137.10 Jcr4S14375.10 Jcr4U32862.10 Jcr4S16816.20 Jcr4S00337.20 Jcr4S03576.40 Jcr4S00153.70 Jcr4S07314.10 Jcr4S16888.10 Jcr4S01017.50 Jcr4S06526.20 Jcr4S18698.10 Jcr4S00208.260 Jcr4S16959.30 Jcr4S07862.10 Jcr4S01004.10 Jcr4S20356.20 Jcr4S15461.10 Jcr4S13859.20 Jcr4U31628.10 Jcr4S03698.30 Jcr4S11984.10 Jcr4S08050.20
Jcr4S06185.40 Jcr4S03711.20 Jcr4S00255.20 Jcr4S19421.10 Jcr4S14856.20 Jcr4U32825.10 Jcr4S27851.10 Jcr4S00335.100 Jcr4S13693.10 Jcr4S02242.20 Jcr4S02117.30 Jcr4S06054.30 Jcr4S20271.10 Jcr4S17979.20 Jcr4S00701.10 Jcr4S13113.40 Jcr4S07215.40 Jcr4S07706.10 Jcr4S00611.10 Jcr4S19615.10 Jcr4S00805.50 Jcr4S00105.220 Jcr4S00779.90 Jcr4S01613.60 Jcr4S03879.10
Jcr4S06668.10 Jcr4S00191.60 Jcr4S20523.10 Jcr4U34008.10 Jcr4S04128.40 Jcr4S02331.40 Jcr4S08048.20 Jcr4S00695.40 Jcr4S15921.10 Jcr4S00725.50 Jcr4S01223.20 Jcr4S00575.20 Jcr4S15195.10 Jcr4S00670.70 Jcr4S01894.60 Jcr4S13133.20 Jcr4S24810.10 Jcr4S09162.40 Jcr4U29112.10 Jcr4S07271.10 Jcr4S06131.10 Jcr4S16156.10 Jcr4S01026.90 Jcr4S10113.10 Jcr4S03023.20
Jcr4S20478.10 Jcr4U30318.30 Jcr4S25858.10 Jcr4S00540.60 Jcr4S08914.10 Jcr4S02999.40 Jcr4S15372.10 Jcr4S15224.20 Jcr4S01087.30 Jcr4S09391.10 Jcr4S03008.10 Jcr4S00575.90 Jcr4S01432.20 Jcr4S20336.10 Jcr4S02376.30 Jcr4S04756.10 Jcr4S00596.40 Jcr4S16780.10 Jcr4S02521.10 Jcr4S02652.40 Jcr4S07834.10 Jcr4S02159.10 Jcr4S03552.10 Jcr4S07181.20 Jcr4S07360.30
Jcr4S04208.20 Jcr4S00430.10 Jcr4S00511.20 Jcr4S27578.10 Jcr4S01732.10 Jcr4S05789.40 Jcr4S00957.20 Jcr4S21138.10 Jcr4S03952.10 Jcr4S01196.70 Jcr4S00156.10 Jcr4S26680.10 Jcr4S04128.20 Jcr4S05512.20 Jcr4S04857.10 Jcr4U32975.10 Jcr4S25878.20 Jcr4S00126.130 Jcr4S01803.60 Jcr4S13051.10 Jcr4S03954.10 Jcr4S21323.10 Jcr4S25892.10 Jcr4S10342.10 Jcr4S15921.20
Jcr4S00542.100 Jcr4S22561.10 Jcr4S01715.40 Jcr4S00213.130 Jcr4S14579.10 Jcr4S13543.10 Jcr4S00161.40 Jcr4S19793.10 Jcr4S10084.20 Jcr4U31690.10 Jcr4S13180.10 Jcr4S06824.40 Jcr4S01544.10 Jcr4S11164.10 Jcr4S13027.10 Jcr4S08573.20 Jcr4U29722.20 Jcr4S02875.40 Jcr4S02196.70 Jcr4S03168.20 Jcr4S12859.40 Jcr4S03765.30 Jcr4S24131.10 Jcr4S18890.10 Jcr4S00154.70
Jcr4S01032.30 Jcr4S00533.10 Jcr4S03653.20 Jcr4S09143.10 Jcr4U37029.10 Jcr4S11671.10 Jcr4S16567.20

Regulon: Jcr4S28273.10 targets
